Sterol Biosynthesis in Caldithrix abyssi DSM 13497 LF13
Subsystem of EMBL GEMs Caldithrix abyssi DSM 13497 LF13, a genome-scale metabolic model of Caldithrix abyssi DSM 13497 LF13. It holds 3 reactions and 2 genes.
The model file names no subsystems; reactions are grouped by the subsystem or pathway that their identifiers have in BiGG, VMH, KEGG or MetaCyc, so a group may be only a fragment of its pathway.

- ATP + R Mevalonate -> ADP + H+ + R 5 Phosphomevalonate in the cytosol. Mevalonate kinase  atp (EC 2.7.1.36), no gene assigned.
- ATP + R 5 Phosphomevalonate -> ADP + R 5 Diphosphomevalonate in the cytosol. Phosphomevalonate kinase (EC 2.7.4.2), encoded by WP_006927968.1.
- ATP + R 5 Diphosphomevalonate -> ADP + CO2 + Isopentenyl diphosphate + Phosphate in the cytosol. Diphosphomevalonate decarboxylase (EC 4.1.1.33), encoded by WP_006927967.1.

Genes: WP_006927967.1, WP_006927968.1